Organism: Rubellimicrobium mesophilum DSM 19309. Proteins placed by automatic annotation (unreviewed entries).

Member: glucose-1-phosphate adenylyltransferase (EC 2.7.7.27). Genes: glgC (Rumeso_02681, A0A017HMJ7)
  alpha-D-glucose 1-phosphate + ATP + H(+) = ADP-alpha-D-glucose + diphosphate [RHEA:12120]
Member: starch synthase (EC 2.4.1.21). Genes: glgA (Rumeso_02680, A0A017HMY2)
  [(1->4)-alpha-D-glucosyl](n) + ADP-alpha-D-glucose = [(1->4)-alpha-D-glucosyl](n+1) + ADP + H(+) [RHEA:18189]
Other members. Genes: glgB (Rumeso_02682, A0A017HNJ6)

Pathway: glycogen biosynthesis (glycan biosynthesis) in Rubellimicrobium mesophilum DSM 19309.
